Sphingolipid metabolism in Ustilago trichophora

Class: Lipid metabolism. Proteins placed by automatic annotation (unreviewed entries).

Other members. Genes: UTRI_02270 (A0A5C3E8S8), UTRI_05387 (A0A5C3EL09), UTRI_05387_B (A0A5C3EMN7)
